Pathway: Proteasome - Streptomyces flavusporus
KEGG pathway sflu03050
Organism: Streptomyces flavusporus (Prokaryotes > Bacteria > Actinomycetota > Streptomyces)
Derived from the reference map by orthology, which does not show that the pathway is active here.
Only part of this genome's gene assignments is listed here.
Class: Genetic Information Processing > Folding, sorting and degradation

The proteasome is a protein-destroying apparatus involved in many essential cellular functions, such as regulation of cell cycle, cell differentiation, signal transduction pathways, antigen processing for appropriate immune responses, stress signaling, inflammatory responses, and apoptosis. It is capable of degrading a variety of cellular proteins in a rapid and timely fashion and most substrate proteins are modified by ubiquitin before their degradation by the proteasome. The proteasome is a large protein complex consisting of a proteolytic core called the 20S particle and ancillary factors that regulate its activity in various ways. The most common form is the 26S proteasome containing one 20S core particle and two 19S regulatory particles that enable the proteasome to degrade ubiquitinated proteins by an ATP-dependent mechanism. Another form is the immunoproteasome containing two 11S regulatory particles, PA28 alpha and PA28 beta, which are induced by interferon gamma under the conditions of intensified immune response. Other regulatory particles include PA28 gamma and PA200. Although PA28 gamma also belongs to a family of activators of the 20S proteasome, it is localized within the nucleus and forms a homoheptamer. PA28 gamma has been implicated in the regulation of cell cycle progression and apoptosis. PA200 has been identified as a large nuclear protein that stimulates proteasomal hydrolysis of peptides.

Genes:
prcA (ACKTSN_37025): proteasome alpha subunit [K03432; EC 3.4.25.1]
prcB (ACKTSN_02755): proteasome beta subunit [K03433; EC 3.4.25.1]
prcB (ACKTSN_37020): proteasome beta subunit [K03433; EC 3.4.25.1]
